Pathway: Nitrogen metabolism - Ethanoligenens harbinense
KEGG pathway eha00910
Organism: Ethanoligenens harbinense (Prokaryotes > Bacteria > Clostridia > Ethanoligenens)
Derived from the reference map by orthology, which does not show that the pathway is active here.
Class: Metabolism > Energy metabolism

Reactions:
- Nitrogen => Ammonia. 16 ATP + Nitrogen + 8 Reduced ferredoxin + 8 H+ + 16 H2O <=> 16 Orthophosphate + 16 ADP + 8 Oxidized ferredoxin + 2 Ammonia + Hydrogen (R05185, EC 1.18.6.1). Catalysed by nitrogenase molybdenum-iron protein alpha chain: Ethha_1564, Ethha_1721; nitrogenase iron protein NifH: Ethha_1567; nitrogenase molybdenum-iron protein beta chain: Ethha_1563, Ethha_1720.
- Nitrogen => Ammonia. 12 Reduced ferredoxin + 12 H+ + Nitrogen + 40 ATP + 40 H2O <=> 12 Oxidized ferredoxin + 3 Hydrogen + 2 Ammonia + 40 ADP + 40 Orthophosphate (R12084, EC 1.18.6.2). Catalysed by vanadium-dependent nitrogenase alpha chain: Ethha_2312; vanadium-dependent nitrogenase beta chain: Ethha_2314; vanadium nitrogenase delta subunit: Ethha_2313; vanadium nitrogenase iron protein: Ethha_2309.
- Ammonia => L-Glutamine. ATP + L-Glutamate + Ammonia <=> ADP + Orthophosphate + L-Glutamine (R00253, EC 6.3.1.2). Catalysed by glutamine synthetase: Ethha_0401, Ethha_1097.
- L-Glutamate <=> Ammonia. L-Glutamate + NADP+ + H2O <=> 2-Oxoglutarate + Ammonia + NADPH + H+ (R00248, EC 1.4.1.13). Catalysed by glutamate synthase (NADPH) large chain: Ethha_2699; glutamate synthase (NADPH) small chain: Ethha_1349, Ethha_2700.
- L-Glutamine => L-Glutamate. 2 L-Glutamate + NADP+ <=> L-Glutamine + 2-Oxoglutarate + NADPH + H+ (R00114, EC 1.4.1.13). Catalysed by glutamate synthase (NADPH) large chain: Ethha_2699; glutamate synthase (NADPH) small chain: Ethha_1349, Ethha_2700.
- CO2 => HCO3-. HCO3- + H+ <=> CO2 + H2O (R10092, EC 4.2.1.1). Catalysed by carbonic anhydrase: Ethha_2728.
- Hydroxylamine => Ammonia. Ammonia + NAD+ + H2O <=> Hydroxylamine + NADH + H+ (R00143, EC 1.7.99.1). Catalysed by hydroxylamine reductase: Ethha_1745, Ethha_1934.
- 2-Nitropropane => Nitrite. Ethylnitronate + Oxygen + Reduced FMN <=> Acetaldehyde + Nitrite + FMN + H2O (R00025, EC 1.13.12.16). Catalysed by nitronate monooxygenase: Ethha_2231.

Modules complete in this genome:
- Nitrogen fixation, nitrogen => ammonia (M00175)
